# Predicted complex ARHGEF40-FAM86B2
Organism: Homo sapiens
Complex Portal accession: CPX-23468

Components:
FAM86B2 (Putative protein N-methyltransferase FAM86B2, UniProt P0C5J1)
ARHGEF40 (Rho guanine nucleotide exchange factor 40, UniProt Q8TER5)

hu.MAP: huMAP3_04257.1
Evidence: machine learning method evidence used in automatic assertion (ECO:0008004)